Responses to stimuli: abiotic stimuli and stresses

Organism: Oryza glaberrima
Source: Plant Reactome R-OGL-8932729; GO: response to stimulus (GO:0050896)

Inferred computationally, by protein orthology, from the curated rice pathway; names of forms and residue numbers follow that pathway's proteins.

Sub-pathways:
- Response to cold temperature
- Response to phosphate deficiency
- Response to submergence
- Response to Drought
- Flowering under drought stress
- Response to heavy metals
- Response to salinity
- Gravitropism under normal or artificial gravity environments

Members (sub-pathways included) (224): LOC127752818, LOC127753047, LOC127753324, LOC127754010, LOC127754172, LOC127754255, LOC127754519, LOC127754639, LOC127754744, LOC127755532, LOC127756478, LOC127756480, LOC127756550, LOC127756565, LOC127757014, LOC127757186, LOC127757444, LOC127757457, LOC127757742, LOC127757978, LOC127758092, LOC127758232, LOC127758759, LOC127759731, LOC127760417, LOC127760683, LOC127760770, LOC127760789, LOC127761004, LOC127761051, LOC127761056, LOC127761316, LOC127761337, LOC127761627, LOC127761674, LOC127762856, LOC127762969, LOC127763081, LOC127763119, LOC127763426, LOC127763478, LOC127763568, LOC127763726, LOC127763945, LOC127764345, LOC127764351, LOC127764386, LOC127764459, LOC127764725, LOC127764726, LOC127764755, LOC127765089, LOC127765111, LOC127765211, LOC127765368, LOC127765499, LOC127765538, LOC127765658, LOC127765962, LOC127766073, LOC127766227, LOC127766812, LOC127766861, LOC127766957, LOC127766958, LOC127767087, LOC127767107, LOC127767409, LOC127767410, LOC127767449, LOC127767540, LOC127767704, LOC127767825, LOC127767857, LOC127767971, LOC127767985, LOC127767991, LOC127768191, LOC127768280, LOC127768404, LOC127768520, LOC127768739, LOC127769138, LOC127769440, LOC127769601, LOC127770241, LOC127771039, LOC127771190, LOC127771212, LOC127771293, LOC127771533, LOC127771882, LOC127771981, LOC127772095, LOC127772301, LOC127772561, LOC127772637, LOC127772846, LOC127772878, LOC127772902, LOC127772967, LOC127773107, LOC127773188, LOC127773633, LOC127773784, LOC127773910, LOC127773977, LOC127773995, LOC127774281, LOC127774331, LOC127774836, LOC127774994, LOC127775161, LOC127775482, LOC127775633, LOC127775658, LOC127775665, LOC127775805, LOC127775861, LOC127775909, LOC127776127, LOC127776131, LOC127776216, LOC127776509, LOC127776826, LOC127777108, LOC127777187, LOC127777486, LOC127777765, LOC127778253, LOC127778415, LOC127778561, LOC127778855, LOC127778995, LOC127779030, LOC127779057, LOC127779190, LOC127779672, LOC127780119, LOC127780916, LOC127781287, LOC127781381, LOC127781534, LOC127781834, LOC127782111, LOC127782194, LOC127782456, LOC127782475, LOC127782582, LOC127782947, LOC127783253, LOC127783346, LOC127783363, LOC127784098, LOC127784442, LOC127784931, LOC127784971, LOC127785036, LOC127785040, LOC127785222, LOC127786144, LOC127786343, ORGLA01G0037700, ORGLA01G0046900, ORGLA01G0083800, ORGLA01G0192600, ORGLA01G0209800, ORGLA01G0239700, ORGLA01G0245900, ORGLA01G0250600, ORGLA01G0304700, ORGLA01G0316000, ORGLA01G0363500, ORGLA02G0001600, ORGLA02G0221300, ORGLA02G0223100, ORGLA02G0333900, ORGLA03G0044000, ORGLA03G0126900, ORGLA03G0143100, ORGLA03G0303200, ORGLA03G0316200, ORGLA03G0322600, ORGLA04G0010600, ORGLA04G0016300, ORGLA04G0038200, ORGLA04G0064700, ORGLA04G0111500, ORGLA05G0099800, ORGLA05G0145800, ORGLA05G0157200, ORGLA05G0187700, ORGLA05G0236700, ORGLA06G0023200, ORGLA06G0066000, ORGLA06G0094900, ORGLA07G0047400, ORGLA07G0073000, ORGLA07G0080500, ORGLA07G0137500, ORGLA07G0183700, ORGLA08G0032000, ORGLA08G0045500, ORGLA08G0137200, ORGLA08G0184300, ORGLA08G0194500, ORGLA08G0220100, ORGLA08G0232000, ORGLA09G0030300, ORGLA09G0030400, ORGLA09G0102300, ORGLA09G0120800, ORGLA09G0142900, ORGLA10G0028300, ORGLA10G0088000, ORGLA10G0107600, ORGLA10G0110500, ORGLA10G0138000, ORGLA11G0118500, ORGLA11G0161400, ORGLA12G0005600, ORGLA12G0011400, ORGLA12G0148100, ORGLA12G0161900
Oryza sativa Japonica Group genes: CPK13, CPK5, RBOHE, RBOHF